Pathway: Lipoic acid metabolism - Methylogaea oryzae
KEGG pathway moz00785
Organism: Methylogaea oryzae (Prokaryotes > Bacteria > other Gammaproteobacteria > Methylogaea)
Genes are placed on KEGG's reference pathway by orthology. The organism may not use every step.
Only part of this genome's gene assignments is listed here.
Class: Metabolism > Metabolism of cofactors and vitamins

Pyruvate oxidation, pyruvate => acetyl-CoA (module M00307, complete in this genome)
1) Pyruvate + Thiamin diphosphate => 2-(alpha-Hydroxyethyl)thiamine diphosphate. Pyruvate + Thiamin diphosphate <=> 2-(alpha-Hydroxyethyl)thiamine diphosphate + CO2 (R00014, EC 1.2.4.1). Catalysed by pyruvate dehydrogenase E1 component: aceE (MoryE10_06520).
2) 2-(alpha-Hydroxyethyl)thiamine diphosphate + Enzyme N6-(lipoyl)lysine <=> [Dihydrolipoyllysine-residue acetyltransferase] S-acetyldihydrolipoyllysine + Thiamin diphosphate (R03270, EC 1.2.4.1). Catalysed by pyruvate dehydrogenase E1 component: aceE.
3) [Dihydrolipoyllysine-residue acetyltransferase] S-acetyldihydrolipoyllysine => Acetyl-CoA + Enzyme N6-(dihydrolipoyl)lysine. Acetyl-CoA + Enzyme N6-(dihydrolipoyl)lysine <=> CoA + [Dihydrolipoyllysine-residue acetyltransferase] S-acetyldihydrolipoyllysine (R02569, EC 2.3.1.12). Catalysed by pyruvate dehydrogenase E2 component (dihydrolipoyllysine-residue acetyltransferase): pdhB (MoryE10_06530).
Alternative to steps 1-3: Pyruvate => Acetyl-CoA. Pyruvate + CoA + NAD+ <=> Acetyl-CoA + CO2 + NADH + H+ (R00209, EC 1.2.1.104). Catalysed by pyruvate dehydrogenase E1 component: aceE; dihydrolipoyl dehydrogenase: lpdA (MoryE10_06540); pyruvate dehydrogenase E2 component (dihydrolipoyllysine-residue acetyltransferase): pdhB. Alternatively: 2 Reduced ferredoxin + Acetyl-CoA + CO2 + 2 H+ <=> 2 Oxidized ferredoxin + Pyruvate + CoA (R01196, EC 1.2.7.1). Catalysed by pyruvate-ferredoxin/flavodoxin oxidoreductase: MoryE10_08020. Alternatively: Pyruvate + CoA + Oxidized flavodoxin <=> Acetyl-CoA + CO2 + Reduced flavodoxin (R10866, EC 1.2.8.1). Catalysed by pyruvate-ferredoxin/flavodoxin oxidoreductase: MoryE10_08020.
4) Enzyme N6-(dihydrolipoyl)lysine <=> Enzyme N6-(lipoyl)lysine. Enzyme N6-(dihydrolipoyl)lysine + NAD+ <=> Enzyme N6-(lipoyl)lysine + NADH + H+ (R07618, EC 1.8.1.4). Catalysed by dihydrolipoyl dehydrogenase: lpdA.

Lipoic acid biosynthesis, plants and bacteria, octanoyl-ACP => dihydrolipoyl-E2/H (module M00881, complete in this genome)
1) Octanoyl-[acp] => [Lipoyl-carrier protein E2]-N6-octanoyl-L-lysine. Octanoyl-[acp] + Lipoyl-carrier protein E2 <=> [Lipoyl-carrier protein E2]-N6-octanoyl-L-lysine + Acyl-carrier protein (R12427, EC 2.3.1.181). Catalysed by lipoyl(octanoyl) transferase: lipB (MoryE10_24690).
2) [Lipoyl-carrier protein E2]-N6-octanoyl-L-lysine => Enzyme N6-(dihydrolipoyl)lysine. [Lipoyl-carrier protein E2]-N6-octanoyl-L-lysine + [Fe-S] cluster scaffold protein carrying a [4Fe-4S]2+ cluster + 2 S-Adenosyl-L-methionine + 2 Reduced [2Fe-2S] ferredoxin + 8 H+ <=> Enzyme N6-(dihydrolipoyl)lysine + [Fe-S] cluster scaffold protein + 2 Hydrogen sulfide + 4 Fe2+ + 2 L-Methionine + 2 5'-Deoxyadenosine + 2 Oxidized [2Fe-2S] ferredoxin (R12423, EC 2.8.1.8). Catalysed by lipoyl synthase: lipA (MoryE10_24140).
3) From the substrate of step 1: Octanoyl-[acp] => [Glycine cleavage system H]-N6-octanoyl-L-lysine. Octanoyl-[acp] + Glycine cleavage system H <=> [Glycine cleavage system H]-N6-octanoyl-L-lysine + Acyl-carrier protein (R12428, EC 2.3.1.181). Catalysed by lipoyl(octanoyl) transferase: lipB.
4) [Glycine cleavage system H]-N6-octanoyl-L-lysine => Dihydrolipoylprotein. [Glycine cleavage system H]-N6-octanoyl-L-lysine + [Fe-S] cluster scaffold protein carrying a [4Fe-4S]2+ cluster + 2 S-Adenosyl-L-methionine + 2 Reduced [2Fe-2S] ferredoxin + 8 H+ <=> Dihydrolipoylprotein + [Fe-S] cluster scaffold protein + 2 Hydrogen sulfide + 4 Fe2+ + 2 L-Methionine + 2 5'-Deoxyadenosine + 2 Oxidized [2Fe-2S] ferredoxin (R12424, EC 2.8.1.8). Catalysed by lipoyl synthase: lipA.

Glycine cleavage system (module M00621, complete in this genome)
1) Glycine + Lipoylprotein <=> [Protein]-S8-aminomethyldihydrolipoyllysine + CO2 (R03425, EC 1.4.4.2). Catalysed by glycine cleavage system P protein (glycine dehydrogenase) subunit 1: gcvPA (MoryE10_16950); glycine cleavage system P protein (glycine dehydrogenase) subunit 2: gcvPB (MoryE10_16960).
2) [Protein]-S8-aminomethyldihydrolipoyllysine + Tetrahydrofolate <=> Dihydrolipoylprotein + 5,10-Methylenetetrahydrofolate + Ammonia (R04125, EC 2.1.2.10). Catalysed by glycine cleavage system T protein (aminomethyltransferase): gcvT (MoryE10_16940).
3) Dihydrolipoylprotein <=> Lipoylprotein. Dihydrolipoylprotein + NAD+ <=> Lipoylprotein + NADH + H+ (R03815, EC 1.8.1.4). Catalysed by dihydrolipoyl dehydrogenase: lpdA.
4) From the substrate of step 2: Glycine + Tetrahydrofolate => Ammonia + 5,10-Methylenetetrahydrofolate. Glycine + Tetrahydrofolate + NAD+ <=> 5,10-Methylenetetrahydrofolate + Ammonia + CO2 + NADH + H+ (R01221, EC 1.4.1.27). Catalysed by glycine cleavage system P protein (glycine dehydrogenase) subunit 1: gcvPA; glycine cleavage system P protein (glycine dehydrogenase) subunit 2: gcvPB; dihydrolipoyl dehydrogenase: lpdA; glycine cleavage system T protein (aminomethyltransferase): gcvT; glycine cleavage system H protein: gcvH (MoryE10_07440).

Further reactions
2-Oxoglutarate + Thiamin diphosphate => 3-Carboxy-1-hydroxypropyl-ThPP. 2-Oxoglutarate + Thiamin diphosphate <=> 3-Carboxy-1-hydroxypropyl-ThPP + CO2 (R00621, EC 1.2.4.2). Catalysed by 2-oxoglutarate dehydrogenase E1 component: sucA (MoryE10_05610).
3-Carboxy-1-hydroxypropyl-ThPP + Enzyme N6-(lipoyl)lysine <=> [Dihydrolipoyllysine-residue succinyltransferase] S-succinyldihydrolipoyllysine + Thiamin diphosphate (R03316, EC 1.2.4.2). Catalysed by 2-oxoglutarate dehydrogenase E1 component: sucA.

Modules complete in this genome
Glycine cleavage system (M00621)
Pyruvate oxidation, pyruvate => acetyl-CoA (M00307)
Lipoic acid biosynthesis, plants and bacteria, octanoyl-ACP => dihydrolipoyl-E2/H (M00881)
